Organism: Chondrus crispus
Source: MapMan bin assignment (Mercator4 X4, Ensembl Plants 39)

Tim9 component (1):
CHC_T00001227001

MapMan bin: Protein translocation > mitochondrion > inner mitochondrion membrane TIM22 insertion system
Identifier: 23.2.4
Parent bin: Protein translocation > mitochondrion
Child terms with annotated genes: Protein translocation > mitochondrion > inner mitochondrion membrane TIM22 insertion system > Tim9 component (1)
